L-threonine biosynthesis in Nonomuraea wenchangensis

Class: Amino-acid biosynthesis. Proteins placed by automatic annotation (unreviewed entries).

Sub-pathway: L-threonine from L-aspartate
Step 1 of 5: aspartate kinase (EC 2.7.2.4). Genes: SAMN05421811_111196 (A0A1I0L293)
  L-aspartate + ATP = 4-phospho-L-aspartate + ADP [RHEA:23776]
Step 2 of 5: aspartate-semialdehyde dehydrogenase (EC 1.2.1.11). Genes: asd (SAMN05421811_111195, A0A1I0L2F3)
  L-aspartate 4-semialdehyde + phosphate + NADP(+) = 4-phospho-L-aspartate + NADPH + H(+) [RHEA:24284]
Step 3 of 5: homoserine dehydrogenase (EC 1.1.1.3). Genes: SAMN05421811_11698 (A0A1I0LFV0)
  L-homoserine + NAD(+) = L-aspartate 4-semialdehyde + NADH + H(+) [RHEA:15757]
  L-homoserine + NADP(+) = L-aspartate 4-semialdehyde + NADPH + H(+) [RHEA:15761]
Step 4 of 5: homoserine kinase (EC 2.7.1.39). Genes: thrB (SAMN05421811_116103, A0A1I0LHE2)
  L-homoserine + ATP = O-phospho-L-homoserine + ADP + H(+) [RHEA:13985]
Step 5 of 5: threonine synthase (EC 4.2.3.1). Genes: SAMN05421811_116102 (A0A1I0LI51)
  O-phospho-L-homoserine + H2O = L-threonine + phosphate [RHEA:10840]
